Organism: Thiogranum longum. Proteins placed by automatic annotation (unreviewed entries).

Sub-pathway: L-serine from 3-phospho-D-glycerate
Step 1 of 3: phosphoglycerate dehydrogenase (EC 1.1.1.95); 2-oxoglutarate reductase (EC 1.1.1.399). Genes: DFR30_1344 (A0A4R1HCT9)
  (2R)-3-phosphoglycerate + NAD(+) = 3-phosphooxypyruvate + NADH + H(+) [RHEA:12641]
  (R)-2-hydroxyglutarate + NAD(+) = 2-oxoglutarate + NADH + H(+) [RHEA:49612]
Step 2 of 3: phosphoserine transaminase (EC 2.6.1.52). Genes: serC (DFR30_1343, A0A4R1H8B6)
  O-phospho-L-serine + 2-oxoglutarate = 3-phosphooxypyruvate + L-glutamate [RHEA:14329]
  4-(phosphooxy)-L-threonine + 2-oxoglutarate = (R)-3-hydroxy-2-oxo-4-phosphooxybutanoate + L-glutamate [RHEA:16573]

Pathway: L-serine biosynthesis (amino-acid biosynthesis) in Thiogranum longum.
